Pathway: FoxO signaling pathway - Trachemys scripta elegans (red-eared slider)
KEGG pathway tst04068
Organism: Trachemys scripta elegans (red-eared slider) (Eukaryotes > Animals > Reptiles > Testudines)
Derived from the reference map by orthology, which does not show that the pathway is active here.
Class: Environmental Information Processing > Signal transduction

Interactions and regulation (reference wiring, genes placed by orthology)
Key: -> activation, -| inhibition, => induced expression, =| repressed expression, --- binding, -+- dissociation, ..> indirect effect, -/- lost interaction, ... state change.
TGFB2/TGFB3 -> TGFBR1/TGFBR2/117885102 [TGFBR2]
TGFBR1/TGFBR2/117885102 [TGFBR2] -> SMAD3
ADP -> STK11
STK11 -> PRKAA1 group (PRKAA1, PRKAA2, PRKAB2, PRKAB1, PRKAG2); FOXO1 group (FOXO1, FOXO3, FOXO4, FOXO6) (phosphorylation)
PRKAA1 group -> FOXO1 group (phosphorylation)
AMP -> STK11
SMAD4 -> SMAD3
MAPK10/MAPK8/MAPK9 -> FOXO1 group (phosphorylation)
STK4 -> FOXO1 group (phosphorylation)
NLK -| FOXO1 group (phosphorylation)
IGF1 -> IGF1R
IGF1R -> IRS1/IRS2/IRS4
IRS1/IRS2/IRS4 -> PIK3CD group (PIK3CD, PIK3CA, PIK3CB, PIK3R2, PIK3R1, 117881251 [PIK3R1_2_3])
PIK3CD group -> Phosphatidylinositol-3,4,5-trisphosphate
Phosphatidylinositol-3,4,5-trisphosphate -> PDPK1
PDPK1 -> CHUK/IKBKB; AKT3/AKT1/AKT2; SGK2/117874915 [SGK1]/117873546 [SGK3] (phosphorylation)
SGK2/117874915 [SGK1]/117873546 [SGK3] -| FOXO1 group (phosphorylation)
AKT3/AKT1/AKT2 -> CHUK/IKBKB (phosphorylation)
AKT3/AKT1/AKT2 -| FOXO1 group (phosphorylation)
CHUK/IKBKB -| FOXO1 group (phosphorylation)
CHUK/IKBKB -| PTEN
PTEN -| Phosphatidylinositol-3,4,5-trisphosphate (dephosphorylation)
INS -> 117869064 [INSR]
117869064 [INSR] -> IRS1/IRS2/IRS4
SETD7 -| FOXO1 group (methylation)
L-Glutamate -> GRM1
GRM1 --- HOMER3 group (HOMER3, HOMER1, HOMER2, 117868764 [HOMER]); AGAP2
HOMER3 group -> PIK3CD group (indirect effect)
AGAP2 -> PIK3CD group (indirect effect)
CSNK1E -> FOXO1 group (phosphorylation)
MAPK13 group (MAPK13, MAPK14, MAPK12, MAPK11) -> FOXO1 group (phosphorylation)
CDK2 -| FOXO1 group (phosphorylation)
USP7 -| FOXO1 group
FOXO1 group => CCNB1/CCNB2/CCNB3; CCND1/CCND2; CCNG2; CDKN1A/117884239 [CDKN1A]; CDKN1B; RBL2; PLK1 group (PLK1, PLK2, PLK3, PLK4); GADD45B/GADD45G/GADD45A; FASLG; BCL2L11; TNFSF10; BCL6; BNIP3; ATG12; GABARAPL2/117885136 [GABARAP]; CAT; SOD2; ATM; PCK1; G6PC3 group (G6PC3, G6PC2, 117869133 [G6PC], 117869134 [G6PC], 117869211 [G6PC]); IL7R; KLF2; S1PR1/117868775 [S1PR4]/117868776 [S1PR4]; RAG1/RAG2; FBXO32/FBXO25; DEPP1
EGF -> EGFR
EGFR -> GRB2
GRB2 -> SOS1/SOS2
SOS1/SOS2 -> HRAS/KRAS/NRAS
HRAS/KRAS/NRAS -> BRAF/RAF1
BRAF/RAF1 -> MAP2K1/MAP2K2 (phosphorylation)
MAP2K1/MAP2K2 -> MAPK1 (phosphorylation)
MAPK1 -| FOXO1 group (phosphorylation)

Genes
PIK3CD (117867910): phosphatidylinositol 4,5-bisphosphate 3-kinase catalytic subunit delta isoform isoform X1 [K00922; EC 2.7.1.153]
PIK3CA (117882413): phosphatidylinositol 4,5-bisphosphate 3-kinase catalytic subunit alpha isoform [K00922; EC 2.7.1.153]
PIK3CB (117882483): phosphatidylinositol 4,5-bisphosphate 3-kinase catalytic subunit beta isoform isoform X1 [K00922; EC 2.7.1.153]
117869133: glucose-6-phosphatase-like isoform X1 [K01084; EC 3.1.3.9]
117869134: glucose-6-phosphatase-like [K01084; EC 3.1.3.9]
117869211: glucose-6-phosphatase-like [K01084; EC 3.1.3.9]
G6PC3 (117869249): glucose-6-phosphatase 3 isoform X1 [K01084; EC 3.1.3.9]
G6PC2 (117885034): glucose-6-phosphatase 2 [K01084; EC 3.1.3.9]
PTEN (117880573): phosphatidylinositol 3,4,5-trisphosphate 3-phosphatase and dual-specificity protein phosphatase PTEN [K01110; EC 3.1.3.16, 3.1.3.48, 3.1.3.67]
PCK1 (117886247): phosphoenolpyruvate carboxykinase, cytosolic [GTP] [K01596; EC 4.1.1.32]
CDK2 (117889122): cyclin-dependent kinase 2 isoform X1 [K02206; EC 2.7.11.22]
PIK3R2 (117868848): phosphatidylinositol 3-kinase regulatory subunit beta isoform X1 [K02649]
PIK3R1 (117879552): phosphatidylinositol 3-kinase regulatory subunit alpha isoform X1 [K02649]
117881251: phosphatidylinositol 3-kinase regulatory subunit gamma isoform X1 [K02649]
HRAS (117877347): GTPase HRas [K02833]
SOS1 (117874155): son of sevenless homolog 1 isoform X1 [K03099]
SOS2 (117876099): son of sevenless homolog 2 [K03099]
CAT (117877014): catalase [K03781; EC 1.11.1.6]
SKP2 (117879165): S-phase kinase-associated protein 2 [K03875]
S1PR1 (117881425): sphingosine 1-phosphate receptor 1 [K04288]
117868775: sphingosine 1-phosphate receptor 4-like [K04293]
117868776: sphingosine 1-phosphate receptor 4-like [K04293]
EGF (117877887): pro-epidermal growth factor isoform X1 [K04357]
EGFR (117872619): epidermal growth factor receptor isoform X1 [K04361; EC 2.7.10.1]
GRB2 (117887352): growth factor receptor-bound protein 2 [K04364]
BRAF (117881799): serine/threonine-protein kinase B-raf isoform X1 [K04365; EC 2.7.11.1]
RAF1 (117879804): RAF proto-oncogene serine/threonine-protein kinase isoform X1 [K04366; EC 2.7.11.1]
MAP2K1 (117883780): dual specificity mitogen-activated protein kinase kinase 1 isoform X1 [K04368; EC 2.7.12.2]
MAP2K2 (117868754): dual specificity mitogen-activated protein kinase kinase 2 [K04369; EC 2.7.12.2]
MAPK1 (117887996): mitogen-activated protein kinase 1 [K04371; EC 2.7.11.24]
TGFBR2 (117872410): TGF-beta receptor type-2 isoform X1 [K04388; EC 2.7.11.30]
117885102: TGF-beta receptor type-2-like [K04388; EC 2.7.11.30]
FASLG (117882288): tumor necrosis factor ligand superfamily member 6 [K04389]
GADD45B (117868995): growth arrest and DNA damage-inducible protein GADD45 beta [K04402]
GADD45G (117879556): growth arrest and DNA damage-inducible protein GADD45 gamma [K04402]
GADD45A (117882130): growth arrest and DNA damage-inducible protein GADD45 alpha [K04402]
STK4 (117885822): serine/threonine-protein kinase 4 [K04411]
MAPK10 (117877876): mitogen-activated protein kinase 10 isoform X1 [K04440; EC 2.7.11.24]
MAPK8 (117879770): mitogen-activated protein kinase 8 isoform X1 [K04440; EC 2.7.11.24]
MAPK9 (117882136): mitogen-activated protein kinase 9 isoform X1 [K04440; EC 2.7.11.24]
MAPK13 (117875889): mitogen-activated protein kinase 13 [K04441; EC 2.7.11.24]
MAPK14 (117875891): mitogen-activated protein kinase 14 isoform X1 [K04441; EC 2.7.11.24]
MAPK12 (117876012): mitogen-activated protein kinase 12 isoform X1 [K04441; EC 2.7.11.24]
MAPK11 (117876024): mitogen-activated protein kinase 11 isoform X1 [K04441; EC 2.7.11.24]
AKT3 (117874665): RAC-gamma serine/threonine-protein kinase isoform X1 [K04456; EC 2.7.11.1]
AKT1 (117876213): RAC-alpha serine/threonine-protein kinase [K04456; EC 2.7.11.1]
AKT2 (117888624): RAC-beta serine/threonine-protein kinase [K04456; EC 2.7.11.1]
CHUK (117879818): inhibitor of nuclear factor kappa-B kinase subunit alpha [K04467; EC 2.7.11.10]
NLK (117867459): serine/threonine-protein kinase NLK isoform X1 [K04468; EC 2.7.11.24]
EP300 (117880058): histone acetyltransferase p300 isoform X1 [K04498; EC 2.3.1.48]
CREBBP (117884133): CREB-binding protein isoform X1 [K04498; EC 2.3.1.48]
SMAD4 (117878789): mothers against decapentaplegic homolog 4 [K04501]
CCND1 (117877043): G1/S-specific cyclin-D1 [K04503]
INS (117876752): insulin [K04526]
117869064: insulin receptor-like isoform X1 [K04527; EC 2.7.10.1]
SOD2 (117874795): superoxide dismutase [Mn], mitochondrial [K04564; EC 1.15.1.1]
GRM1 (117874861): metabotropic glutamate receptor 1 isoform X1 [K04603]
TGFBR1 (117872704): TGF-beta receptor type-1 [K04674; EC 2.7.11.30]
TNFSF10 (117882806): tumor necrosis factor ligand superfamily member 10 [K04721]
ATM (117871149): serine-protein kinase ATM isoform X1 [K04728; EC 2.7.11.1]
IL7R (117879238): interleukin-7 receptor subunit alpha [K05072]
IGF1R (117884524): insulin-like growth factor 1 receptor [K05087; EC 2.7.10.1]
IL6 (117871704): interleukin 6 [K05405]
IL10 (117877036): interleukin 10 [K05443]
IGF1 (117881442): insulin-like growth factor I [K05459]
CCNB1 (117879312): G2/mitotic-specific cyclin-B1 [K05868]
PDPK1 (117883619): 3-phosphoinositide-dependent protein kinase 1 isoform X1 [K06276; EC 2.7.11.1]
CDKN1B (117884245): cyclin-dependent kinase inhibitor 1B [K06624]
CDKN1A (117875921): cyclin-dependent kinase inhibitor 1A [K06625]
117884239: cyclin-dependent kinase inhibitor 1A [K06625]
PLK1 (117884413): serine/threonine-protein kinase PLK1 [K06631; EC 2.7.11.21]
MDM2 (117877699): E3 ubiquitin-protein ligase Mdm2 isoform X1 [K06643; EC 2.3.2.27]
IRS2 (117870803): insulin receptor substrate 2 [K07187]
IRS4 (117882623): insulin receptor substrate 2 [K07187]
117869961: solute carrier family 2, facilitated glucose transporter member 4-like [K07191]
PRKAA1 (117878857): 5'-AMP-activated protein kinase catalytic subunit alpha-1 isoform X1 [K07198; EC 2.7.11.31]
PRKAA2 (117881783): 5'-AMP-activated protein kinase catalytic subunit alpha-2 [K07198; EC 2.7.11.31]
PRKAB2 (117881393): 5'-AMP-activated protein kinase subunit beta-2 [K07199]
PRKAB1 (117888115): 5'-AMP-activated protein kinase subunit beta-1 [K07199]
PRKAG2 (117872016): 5'-AMP-activated protein kinase subunit gamma-2 isoform X1 [K07200]
FOXO1 (117871011): forkhead box protein O1 [K07201]
IKBKB (117873054): inhibitor of nuclear factor kappa-B kinase subunit beta isoform X1 [K07209; EC 2.7.11.10]
STK11 (117868836): serine/threonine-protein kinase STK11 [K07298; EC 2.7.11.1]
KRAS (117883516): GTPase KRas isoform X1 [K07827]
NRAS (117875723): GTPase NRas [K07828]
ATG12 (117879534): ubiquitin-like protein ATG12 [K08336]
117885136: gamma-aminobutyric acid receptor-associated protein-like 1 [K08341]
GABARAPL2 (117886418): gamma-aminobutyric acid receptor-associated protein-like 2 [K08341]
PLK2 (117879236): serine/threonine-protein kinase PLK2 [K08861; EC 2.7.11.21]
PLK3 (117881979): serine/threonine-protein kinase PLK3 [K08862; EC 2.7.11.21]
PLK4 (117877747): serine/threonine-protein kinase PLK4 isoform X1 [K08863; EC 2.7.11.21]
CSNK1E (117880440): casein kinase I [K08960; EC 2.7.11.1]
FOXG1 (117877199): forkhead box protein G [K09385]
FOXO3 (117875047): forkhead box protein O3 [K09408]
CCNG2 (117878240): cyclin G2 [K10146]
CCND2 (117884539): G1/S-specific cyclin-D2 [K10151]
FBXO32 (117873794): F-box protein 25/32 [K10305]
FBXO25 (117875257): F-box protein 25/32 [K10305]
RAG1 (117875755): V(D)J recombination-activating protein 1 [K10628; EC 2.3.2.27]
RAG2 (117876999): recombination-activating protein 2 [K10988]
SIRT1 (117879920): LOW QUALITY PROTEIN: NAD-dependent protein deacetylase sirtuin-1 [K11411; EC 2.3.1.286]
SETD7 (117878085): histone-lysine N-methyltransferase SETD7 [K11431; EC 2.1.1.364]
USP7 (117884549): ubiquitin carboxyl-terminal hydrolase 7 [K11838; EC 3.4.19.12]
FOXO4 (117883184): forkhead box protein O4 [K12358]
117874915: serine/threonine-protein kinase Sgk1 isoform X1 [K13302; EC 2.7.11.1]
SGK2 (117885966): serine/threonine-protein kinase Sgk2 isoform X1 [K13303; EC 2.7.11.1]
117873546: serine/threonine-protein kinase Sgk3 isoform X1 [K13304; EC 2.7.11.1]
TGFB2 (117874463): transforming growth factor beta-2 proprotein [K13376]
TGFB3 (117876373): transforming growth factor beta-3 proprotein [K13377]
117868764: homer [K15010]
HOMER3 (117868765): homer [K15010]
HOMER1 (117879309): homer [K15010]
HOMER2 (117883938): homer [K15010]
BNIP3 (117880083): BCL2/adenovirus E1B 19 kDa protein-interacting protein 3 [K15464]
BCL6 (117882810): B-cell lymphoma 6 protein [K15618]
IRS1 (117882685): insulin receptor substrate 1 [K16172]
RBL2 (117886474): retinoblastoma-like protein 2 [K16332]
BCL2L11 (117874121): Bcl-2-like protein 11 [K16341]
KLF2 (117869004): Krueppel-like factor 2 [K17845]
FOXO6 (117868281): forkhead box protein O6 [K17847]
AGAP2 (117889146): LOW QUALITY PROTEIN: arf-GAP with GTPase, ANK repeat and PH domain-containing protein 2 [K17848]
CCNB2 (117884308): G2/mitotic-specific cyclin-B2 [K21770]
CCNB3 (117883394): G2/mitotic-specific cyclin-B3 [K21771]
SMAD3 (117883753): mothers against decapentaplegic homolog 3 [K23605]
DEPP1 (117881006): protein DEPP1 [K27679]
